Path2Models BMID000000141716: Glucosinolate biosynthesis
Organism: Nanoarchaeum equitans (strain Kin4-M)
3 reactions and 1 gene.
The model assigns no subsystems; reactions are grouped by the KEGG pathway of their KEGG reaction, so a group may be only a fragment of its pathway. Arrows are two-way because the pipeline did not curate directions.

- 3-methyl-2-oxobutanoate + L-glutamate <=> L-valine zwitterion + 2-oxoglutarate in the intracellular. L-Valine:2-oxoglutarate aminotransferase (EC 2.6.1.42, 2.6.1.6), encoded by NEQ190.
- 2-oxoglutarate + L-isoleucine zwitterion <=> (S)-3-methyl-2-oxovalerate + L-glutamate in the intracellular. L-Isoleucine:2-oxoglutarate aminotransferase (EC 2.6.1.42, 2.6.1.67), encoded by NEQ190.
- 4-methyl-2-oxopentanoate + L-glutamate <=> L-leucine zwitterion + 2-oxoglutarate in the intracellular. L-Leucine:2-oxoglutarate aminotransferase (EC 2.6.1.42, 2.6.1.6, 2.6.1.67), encoded by NEQ190.